Glycosylphosphatidylinositol-anchor biosynthesis in Amnibacterium kyonggiense

Class: Glycolipid biosynthesis. Proteins placed by automatic annotation (unreviewed entries).

Other members. Genes: CLV52_3100 (A0A4R7FGV2)
